Glycerophospholipid metabolism in Actinomyces urogenitalis DSM 15434
Subsystem of AGORA2 Actinomyces urogenitalis DSM 15434, a genome-scale metabolic model of Actinomyces urogenitalis DSM 15434, version 2.01. It holds 133 reactions and 20 genes.

1. 1-tetradecanoyl-sn-glycerol 3-phosphate O-acyltransferase (n-C12:0) (AGPAT120), EC 2.3.1.51
   1-acyl-sn-glycerol 3-phosphate(2-) + Dodecanoyl-ACP (n-C12:0ACP) -> acyl carrier protein + 1,2-didodecanoyl-sn-glycerol 3-phosphate  (cytosol)
   Genes: g.1979.peg.1674 or g.1979.peg.528

2. 2-methylbutanoyl-CoA[acyl-carrier-protein] transferase (2MBCOATA), EC 2.3.1.180
   2-methylbutanoyl-CoA(4-) + acyl carrier protein <-> 2-methylbutanoyl-ACP,2-methylbutyryl-ACP + CoA  (cytosol)
   Genes: g.1979.peg.1868

3. 14-methyl-hexa-decanoyl-ACP[acyl-carrier-protein] transferase (AIHPDCOATA), EC 2.3.1.180
   14-methyl-hexa-decanoyl-ACP + CoA <-> acyl carrier protein + fa12coa,Anteiso-C17:0 CoA Anteisoheptadecanoyl-CoA  (cytosol)
   Genes: g.1979.peg.1868

4. 12-methyl-tetra-decanoyl-ACP[acyl-carrier-protein] transferase (AIPDCOATA), EC 2.3.1.180
   12-methyl-tetra-decanoyl-ACP + CoA <-> acyl carrier protein + fa4coa,Anteiso-C15:0 CoA Anteisopentadecanoyl-CoA  (cytosol)
   Genes: g.1979.peg.1868

5. 2-methylpropionyl-CoA[acyl-carrier-protein] transferase (IBCOATA), EC 2.3.1.180
   acyl carrier protein + isobutyryl-CoA(4-) <-> 2-methylpropionyl-ACP,isobutyryl-ACP + CoA  (cytosol)
   Genes: g.1979.peg.1868

6. 14-methyl-pentadecanoyl-ACP[acyl-carrier-protein] transferase (IHDCOATA), EC 2.3.1.180
   14-methyl-pentadecanoyl-ACP + CoA <-> acyl carrier protein + fa6coa,Iso-C16:0 CoA Isohexadecanoyl-CoA  (cytosol)
   Genes: g.1979.peg.1868

7. 15-methyl-hexa-decanoyl-ACP[acyl-carrier-protein] transferase (IHPDCOATA), EC 2.3.1.180
   15-methyl-hexa-decanoyl-ACP + CoA <-> acyl carrier protein + fa11coa, Iso-C17:0 CoA Isoheptadecanoyl-CoA  (cytosol)
   Genes: g.1979.peg.1868

8. 13-methyl-tetra-decanoyl-ACP[acyl-carrier-protein] transferase (IPDCOATA), EC 2.3.1.180
   13-methyl-tetra-decanoyl-ACP + CoA <-> acyl carrier protein + fa3coa,Iso-C15:0 CoA Isopentadecanoyl-CoA  (cytosol)
   Genes: g.1979.peg.1868

9. 12-methyl-tridecanoyl-ACP[acyl-carrier-protein] transferase (ITDCOATA), EC 2.3.1.180
   12-methyl-tridecanoyl-ACP + CoA <-> acyl carrier protein + fa1coa,Iso-C14:0 CoA Isotetradecanoyl-CoA  (cytosol)
   Genes: g.1979.peg.1868

10. 3-methylbutanoyl-CoA[acyl-carrier-protein] transferase (IVCOATA), EC 2.3.1.180
   acyl carrier protein + Isovaleryl-CoA <-> 3-methylbutanoyl-ACP,isovaleryl-ACP + CoA  (cytosol)
   Genes: g.1979.peg.1868

11. hexadecanoyl-ACP[acyl-carrier-protein] transferase (PMTCOATA), EC 2.3.1.180
   CoA + Palmitoyl-ACP (n-C16:0ACP) <-> acyl carrier protein + Palmitoyl-CoA (n-C16:0CoA)  (cytosol)
   Genes: g.1979.peg.1868

12. stearyl-ACP[acyl-carrier-protein] transferase (STCOATA), EC 2.3.1.180
   CoA + Octadecanoyl-ACP (n-C18:0ACP) <-> acyl carrier protein + Stearoyl-CoA (n-C18:0CoA)  (cytosol)
   Genes: g.1979.peg.1868

13. tetradecanoyl-ACP[acyl-carrier-protein] transferase (TDCOATA), EC 2.3.1.180
   CoA + Myristoyl-ACP (n-C14:0ACP) <-> acyl carrier protein + Tetradecanoyl-CoA (n-C14:0CoA)  (cytosol)
   Genes: g.1979.peg.1868

14. myristoyl-1-acylglycerol-3-phosphate O-acyltransferase (ACOAAGPAT140), EC 2.3.1.51
   1-tetradecanoyl-sn-glycerol 3-phosphate + Tetradecanoyl-CoA (n-C14:0CoA) -> CoA + 1,2-ditetradecanoyl-sn-glycerol 3-phosphate  (cytosol)
   Genes: g.1979.peg.528 or g.1979.peg.1674

15. CDP-diacylglycerol synthetase (n-C14:0) (DASYN140), EC 2.7.7.41
   CTP + H+ + 1,2-ditetradecanoyl-sn-glycerol 3-phosphate -> CDP-1,2-ditetradecanoylglycerol + Diphosphate  (cytosol)
   Genes: g.1979.peg.216

16. Phosphatidylglycerol synthase (n-C14:0) (PGSA140), EC 2.7.8.5
   CDP-1,2-ditetradecanoylglycerol + Glycerol 3-phosphate -> CMP + H+ + Phosphatidylglycerophosphate (ditetradecanoyl, n-C14:0)  (cytosol)
   Genes: g.1979.peg.1243 or g.1979.peg.1703

17. stearoyl-1-acylglycerol-3-phosphate O-acyltransferase (ACOAAGPAT180), EC 2.3.1.51
   1-octadecanoyl-sn-glycerol 3-phosphate + Stearoyl-CoA (n-C18:0CoA) -> CoA + 1,2-dioctadecanoyl-sn-glycerol 3-phosphate  (cytosol)
   Genes: g.1979.peg.1674 or g.1979.peg.528

18. CDP-diacylglycerol synthetase (n-C18:0) (DASYN180), EC 2.7.7.41
   CTP + H+ + 1,2-dioctadecanoyl-sn-glycerol 3-phosphate -> CDP-1,2-dioctadecanoylglycerol + Diphosphate  (cytosol)
   Genes: g.1979.peg.216

19. Phosphatidylglycerol synthase (n-C18:0) (PGSA180), EC 2.7.8.5
   CDP-1,2-dioctadecanoylglycerol + Glycerol 3-phosphate -> CMP + H+ + Phosphatidylglycerophosphate (dioctadecanoyl, n-C18:0)  (cytosol)
   Genes: g.1979.peg.1243 or g.1979.peg.1703

20. phosphatidylglycerol phosphate phosphatase (n-C18:0) (PGPP180), EC 3.1.3.27
   H2O + Phosphatidylglycerophosphate (dioctadecanoyl, n-C18:0) -> Phosphatidylglycerol (dioctadecanoyl, n-C18:0) + phosphate  (cytosol)

21. stearoyl-cardiolipin synthase (CLPNS180), EC 2.7.8.-
   2 Phosphatidylglycerol (dioctadecanoyl, n-C18:0) <-> cardiolipin (tetraoctadecanoyl, n-C18:0) + Glycerol  (cytosol)
   Genes: g.1979.peg.1107

22. myristoyl-cardiolipin synthase (CLPNS140), EC 2.7.8.-
   2 Phosphatidylglycerol (ditetradecanoyl, n-C14:0) <-> cardiolipin (tetratetradecanoyl, n-C14:0) + Glycerol  (cytosol)
   Genes: g.1979.peg.1107

23. palmitoyl-cardiolipin synthase (CLPNS160), EC 2.7.8.-
   2 Phosphatidylglycerol (dihexadecanoyl, n-C16:0) <-> cardiolipin (tetrahexadecanoyl, n-C16:0) + Glycerol  (cytosol)
   Genes: g.1979.peg.1107

24. anteisopentadecanoyl-cardiolipin synthase (CLPNSAI15), EC 2.7.8.-
   2 Phosphatidylglycerol (12-methyl-tetradecanoyl, anteiso-C15) <-> cardiolipin (12-methyl-tetradecanoyl, anteiso-C15) + Glycerol  (cytosol)
   Genes: g.1979.peg.1107

25. anteisoheptadecanoyl-cardiolipin synthase (CLPNSAI17), EC 2.7.8.-
   2 Phosphatidylglycerol (14-methyl-hexadecanoyl, anteiso-C17) <-> cardiolipin (14-methyl-hexadecanoyl, anteiso-C17) + Glycerol  (cytosol)
   Genes: g.1979.peg.1107

26. isotetradecanoyl-cardiolipin synthase (CLPNSI14), EC 2.7.8.-
   2 Phosphatidylglycerol (12-methyltridecanoyl, iso-C14) <-> cardiolipin (12-methyl-tridecanoyl, iso-C14) + Glycerol  (cytosol)
   Genes: g.1979.peg.1107

27. isopentadecanoyl-cardiolipin synthase (CLPNSI15), EC 2.7.8.-
   2 Phosphatidylglycerol (13-methyltetradecanoyl, iso-C15) <-> cardiolipin (13-methyl-tetradecanoyl, iso-C15) + Glycerol  (cytosol)
   Genes: g.1979.peg.1107

28. isohexadecanoyl-cardiolipin synthase (CLPNSI16), EC 2.7.8.-
   2 Phosphatidylglycerol (14-methylpentadecanoyl, iso-C16) <-> cardiolipin (14-methyl-pentadecanoyl, iso-C16) + Glycerol  (cytosol)
   Genes: g.1979.peg.1107

29. isoheptadecanoyl-cardiolipin synthase (CLPNSI17), EC 2.7.8.-
   2 Phosphatidylglycerol (15-methyl-hexadecanoyl, iso-C17) <-> cardiolipin (15-methyl-hexadecanoyl, iso-C17) + Glycerol  (cytosol)
   Genes: g.1979.peg.1107

30. Glycerol Kinase (GLYK), EC 2.7.1.30
   ATP + Glycerol -> ADP + Glycerol 3-phosphate + H+  (cytosol)
   Genes: g.1979.peg.1255

31. glycerol-3-phosphate acyltransferase (C18:0) (G3PAT180), EC 2.3.1.15
   Glycerol 3-phosphate + Octadecanoyl-ACP (n-C18:0ACP) -> 1-octadecanoyl-sn-glycerol 3-phosphate + acyl carrier protein  (cytosol)

32. 1-octadecanoyl-sn-glycerol 3-phosphate O-acyltransferase (n-C18:0) (AGPAT180), EC 2.3.1.51
   1-octadecanoyl-sn-glycerol 3-phosphate + Octadecanoyl-ACP (n-C18:0ACP) -> acyl carrier protein + 1,2-dioctadecanoyl-sn-glycerol 3-phosphate  (cytosol)
   Genes: g.1979.peg.528 or g.1979.peg.1674

33. Phosphatidate phosphatase (n-C18:0) (PAPA180), EC 3.1.3.4
   H2O + 1,2-dioctadecanoyl-sn-glycerol 3-phosphate -> 1,2-Diacyl-sn-glycerol (dioctadecanoyl, n-C18:0) + phosphate  (cytosol)

34. Lysophospholipase L1 (2-acylglycerophosphotidate, n-C18:0) (LPLIPAL1A180), EC 3.1.1.5
   1-octadecanoyl-sn-glycerol 3-phosphate + H2O -> Glycerol 3-phosphate + H+ + octadecanoate (n-C18:0)  (cytosol)
   Genes: g.1979.peg.1210 or g.1979.peg.653 or g.1979.peg.269

35. anteisoheptadecanoyl-glycerol-3-phosphate O-acyltransferase (G3PATAI17), EC 2.3.1.15
   fa12coa,Anteiso-C17:0 CoA Anteisoheptadecanoyl-CoA + Glycerol 3-phosphate -> 1-anteisoheptadecanoyl-sn-glycerol 3-phosphate (14-methyl-hexadecanoyl, anteiso-C17) + CoA  (cytosol)

36. anteisoheptadecanoyl-1-acylglycerol-3-phosphate O-acyltransferase (ACOAAGPATAI17), EC 2.3.1.51
   1-anteisoheptadecanoyl-sn-glycerol 3-phosphate (14-methyl-hexadecanoyl, anteiso-C17) + fa12coa,Anteiso-C17:0 CoA Anteisoheptadecanoyl-CoA -> CoA + 1,2-dianteisoheptadecanoyl-sn-glycerol 3-phosphate (14-methyl-hexadecanoyl, anteiso-C17)  (cytosol)
   Genes: g.1979.peg.1674 or g.1979.peg.528

37. anteisoheptadecanoyl-phosphatidate cytidylyltransferase (DASYNAI17), EC 2.7.7.41
   CTP + H+ + 1,2-dianteisoheptadecanoyl-sn-glycerol 3-phosphate (14-methyl-hexadecanoyl, anteiso-C17) -> CDP-1,2-dianteisoheptadecanoylglycerol (14-methyl-hexadecanoyl, anteiso-C17) + Diphosphate  (cytosol)
   Genes: g.1979.peg.216

38. anteisoheptadecanoyl-CDPdiacylglycerolsn-glycerol-3-phosphate 3-phosphatidyltransferase (PGSAAI17), EC 2.7.8.5
   CDP-1,2-dianteisoheptadecanoylglycerol (14-methyl-hexadecanoyl, anteiso-C17) + Glycerol 3-phosphate -> CMP + H+ + Phosphatidylglycerophosphate (14-methyl-hexadecanoyl, anteiso-C17)  (cytosol)
   Genes: g.1979.peg.1243 or g.1979.peg.1703

39. anteisoheptadecanoyl-Phosphatidylglycerophosphate phosphohydrolase (PGPPAI17), EC 3.1.3.27
   H2O + Phosphatidylglycerophosphate (14-methyl-hexadecanoyl, anteiso-C17) -> Phosphatidylglycerol (14-methyl-hexadecanoyl, anteiso-C17) + phosphate  (cytosol)

40. anteisoheptadecanoyl-CDPdiacylglycerol-serine O-phosphatidyltransferase (PSSAAI17), EC 2.7.8.8
   CDP-1,2-dianteisoheptadecanoylglycerol (14-methyl-hexadecanoyl, anteiso-C17) + L-serine -> CMP + H+ + Phosphatidylserine (14-methyl-hexadecanoyl, anteiso-C17)  (cytosol)

41. anteisoheptadecanoyl-phosphatidylserine decarboxylase (PSDAI17), EC 4.1.1.65
   H+ + Phosphatidylserine (14-methyl-hexadecanoyl, anteiso-C17) -> CO2 + Phosphatidylethanolamine (14-methyl-hexadecanoyl, anteiso-C17)  (cytosol)

42. anteisoheptadecanoyl-phosphatidic acid phosphatase (PAAI17P), EC 3.1.3.4
   H2O + 1,2-dianteisoheptadecanoyl-sn-glycerol 3-phosphate (14-methyl-hexadecanoyl, anteiso-C17) -> 1,2-Dianteisoheptadecanoyl-sn-glycerol + phosphate  (cytosol)

43. anteisoheptadecanoyl-UDP-glucosyltransferase (monoglucosyl) (AIHDUDPMG)
   1,2-Dianteisoheptadecanoyl-sn-glycerol + UDPglucose <-> H+ + Monoglucosyl-1,2 dianteisoheptadecanoylglycerol + UDP  (cytosol)

44. anteisoheptadecanoyl-UDP-glucosyltransferase (diglucosyl) (AIHDUPDG)
   Monoglucosyl-1,2 dianteisoheptadecanoylglycerol + UDPglucose <-> Diglucosyl-1,2 dianteisoheptadecanoylglycerol + H+ + UDP  (cytosol)

45. isoheptadecanoyl-glycerol-3-phosphate O-acyltransferase (G3PATI17), EC 2.3.1.15
   Glycerol 3-phosphate + fa11coa, Iso-C17:0 CoA Isoheptadecanoyl-CoA -> 1-isoheptadecanoyl-sn-glycerol 3-phosphate (15-methyl-hexadecanoyl, iso-C17) + CoA  (cytosol)

46. isoheptadecanoyl-1-acylglycerol-3-phosphate O-acyltransferase (ACOAAGPATI17), EC 2.3.1.51
   1-isoheptadecanoyl-sn-glycerol 3-phosphate (15-methyl-hexadecanoyl, iso-C17) + fa11coa, Iso-C17:0 CoA Isoheptadecanoyl-CoA -> CoA + 1,2-diisoheptadecanoyl-sn-glycerol 3-phosphate (15-methyl-hexadecanoyl, iso-C17)  (cytosol)
   Genes: g.1979.peg.1674 or g.1979.peg.528

47. isoheptadecanoyl-phosphatidate cytidylyltransferase (DASYNI17), EC 2.7.7.41
   CTP + H+ + 1,2-diisoheptadecanoyl-sn-glycerol 3-phosphate (15-methyl-hexadecanoyl, iso-C17) -> CDP-1,2-diisoheptadecanoylglycerol (15-methyl-hexadecanoyl, iso-C17) + Diphosphate  (cytosol)
   Genes: g.1979.peg.216

48. isoheptadecanoyl-CDPdiacylglycerolsn-glycerol-3-phosphate 3-phosphatidyltransferase (PGSAI17), EC 2.7.8.5
   CDP-1,2-diisoheptadecanoylglycerol (15-methyl-hexadecanoyl, iso-C17) + Glycerol 3-phosphate -> CMP + H+ + Phosphatidylglycerophosphate (15-methyl-hexadecanoyl, iso-C17)  (cytosol)
   Genes: g.1979.peg.1703 or g.1979.peg.1243

49. isoheptadecanoyl-Phosphatidylglycerophosphate phosphohydrolase (PGPPI17), EC 3.1.3.27
   H2O + Phosphatidylglycerophosphate (15-methyl-hexadecanoyl, iso-C17) -> Phosphatidylglycerol (15-methyl-hexadecanoyl, iso-C17) + phosphate  (cytosol)

50. isoheptadecanoyl-CDPdiacylglycerol-serine O-phosphatidyltransferase (PSSAI17), EC 2.7.8.8
   CDP-1,2-diisoheptadecanoylglycerol (15-methyl-hexadecanoyl, iso-C17) + L-serine -> CMP + H+ + Phosphatidylserine (15-methyl-hexadecanoyl, iso-C17)  (cytosol)

51. isoheptadecanoyl-phosphatidylserine decarboxylase (PSDI17), EC 4.1.1.65
   H+ + Phosphatidylserine (15-methyl-hexadecanoyl, iso-C17) -> CO2 + Phosphatidylethanolamine (15-methyl-hexadecanoyl, iso-C17)  (cytosol)

52. isoheptadecanoyl-phosphatidic acid phosphatase (PAI17P), EC 3.1.3.4
   H2O + 1,2-diisoheptadecanoyl-sn-glycerol 3-phosphate (15-methyl-hexadecanoyl, iso-C17) -> 1,2-Diisoheptadecanoyl-sn-glycerol + phosphate  (cytosol)

53. glycerol-3-phosphate cytidylyltransferase (G3PCT), EC 2.7.7.39
   CTP + Glycerol 3-phosphate + H+ -> CDPglycerol + Diphosphate  (cytosol)

54. Glycerol-3-Phosphate Dehydrogenase (NAD) (G3PD1), EC 1.1.1.94
   Glycerol 3-phosphate + NAD+ <-> Dihydroxyacetone phosphate + H+ + NADH  (cytosol)
   Genes: g.1979.peg.1562 or g.1979.peg.1562

55. Alkaline Phosphatase (ALKP), EC 3.1.3.1
   Dihydroxyacetone phosphate + H2O -> glycerone + phosphate  (cytosol)
   Genes: g.1979.peg.2008 or g.1979.peg.2123

56. dihydroxyacetone kinase (DHAK), EC 2.7.1.29
   ATP + glycerone -> ADP + Dihydroxyacetone phosphate + H+  (cytosol)
   Genes: g.1979.peg.1819 or g.1979.peg.890

57. glycerol-3-phosphate dehydrogenase (NADP) (G3PD2), EC 1.1.1.94
   Glycerol 3-phosphate + NADP+ -> Dihydroxyacetone phosphate + H+ + NADPH  (cytosol)
   Genes: g.1979.peg.1562 or g.1979.peg.1562

58. glycerol 3 phosphate dehydrogenase FAD irreversible (G3PD8i)
   FAD + Glycerol 3-phosphate -> Dihydroxyacetone phosphate + FADH2  (cytosol)
   Genes: g.1979.peg.1239

59. Phosphatidylglycerol synthase (n-C12:0) (PGSA120), EC 2.7.8.5
   CDP-1,2-didodecanoylglycerol + Glycerol 3-phosphate -> CMP + H+ + Phosphatidylglycerophosphate (didodecanoyl, n-C12:0)  (cytosol)
   Genes: g.1979.peg.1243 or g.1979.peg.1703

60. Phosphatidylglycerol synthase (n-C14:1) (PGSA141), EC 2.7.8.5
   CDP-1,2-ditetradec-7-enoylglycerol + Glycerol 3-phosphate -> CMP + H+ + Phosphatidylglycerophosphate (ditetradec-7-enoyl, n-C14:1)  (cytosol)
   Genes: g.1979.peg.1243 or g.1979.peg.1703

61. Phosphatidylglycerol synthase (n-C16:0) (PGSA160), EC 2.7.8.5
   CDP-1,2-dihexadecanoylglycerol + Glycerol 3-phosphate -> CMP + H+ + Phosphatidylglycerophosphate (dihexadecanoyl, n-C16:0)  (cytosol)
   Genes: g.1979.peg.1243 or g.1979.peg.1703

62. Phosphatidylglycerol synthase (n-C16:1) (PGSA161), EC 2.7.8.5
   CDP-1,2-dihexadec-9-enoylglycerol + Glycerol 3-phosphate -> CMP + H+ + Phosphatidylglycerophosphate (dihexadec-9-enoyl, n-C16:1)  (cytosol)
   Genes: g.1979.peg.1703 or g.1979.peg.1243

63. Phosphatidylglycerol synthase (n-C18:1) (PGSA181), EC 2.7.8.5
   CDP-1,2-dioctadec-11-enoylglycerol + Glycerol 3-phosphate -> CMP + H+ + Phosphatidylglycerophosphate (dioctadec-11-enoyl, n-C18:1)  (cytosol)
   Genes: g.1979.peg.1243 or g.1979.peg.1703

64. anteisopentadecanoyl-CDPdiacylglycerolsn-glycerol-3-phosphate 3-phosphatidyltransferase (PGSAAI15), EC 2.7.8.5
   CDP-1,2-dianteisopentadecanoylglycerol (12-methyl-tetradecanoyl, anteiso-C15) + Glycerol 3-phosphate -> CMP + H+ + Phosphatidylglycerophosphate (12-methyl-tetradecanoyl, anteiso-C15)  (cytosol)
   Genes: g.1979.peg.1243 or g.1979.peg.1703

65. isotetradecanoyl-CDPdiacylglycerolsn-glycerol-3-phosphate 3-phosphatidyltransferase (PGSAI14), EC 2.7.8.5
   CDP-1,2-diisotetradecanoylglycerol (12-methyl-tridecanoyl, iso-C14) + Glycerol 3-phosphate -> CMP + H+ + Phosphatidylglycerophosphate (12-methyltridecanoyl, iso-C14)  (cytosol)
   Genes: g.1979.peg.1703 or g.1979.peg.1243

66. isopentadecanoyl-CDPdiacylglycerolsn-glycerol-3-phosphate 3-phosphatidyltransferase (PGSAI15), EC 2.7.8.5
   CDP-1,2-diisopentadecanoylglycerol (13-methyl-tetradecanoyl, iso-C15) + Glycerol 3-phosphate -> CMP + H+ + Phosphatidylglycerophosphate (13-methyltetradecanoyl, iso-C15)  (cytosol)
   Genes: g.1979.peg.1703 or g.1979.peg.1243

67. isohexadecanoyl-CDPdiacylglycerolsn-glycerol-3-phosphate 3-phosphatidyltransferase (PGSAI16), EC 2.7.8.5
   CDP-1,2-diisohexadecanoylglycerol (14-methyl-pentadecanoyl, iso-C16) + Glycerol 3-phosphate -> CMP + H+ + Phosphatidylglycerophosphate (14-methylpentadecanoyl, iso-C16)  (cytosol)
   Genes: g.1979.peg.1243 or g.1979.peg.1703

68. Phosphatidylserine syntase (n-C18:0) (PSSA180), EC 2.7.8.8
   CDP-1,2-dioctadecanoylglycerol + L-serine -> CMP + H+ + phosphatidylserine (dioctadecanoyl, n-C18:0)  (cytosol)

69. Phosphatidylserine decarboxylase (n-C18:0) (PSD180), EC 4.1.1.65
   H+ + phosphatidylserine (dioctadecanoyl, n-C18:0) -> CO2 + phosphatidylethanolamine (dioctadecanoyl, n-C18:0)  (cytosol)

70. palmitoyl-1-acylglycerol-3-phosphate O-acyltransferase (ACOAAGPAT160), EC 2.3.1.51
   1-hexadecanoyl-sn-glycerol 3-phosphate + Palmitoyl-CoA (n-C16:0CoA) -> CoA + 1,2-dihexadecanoyl-sn-glycerol 3-phosphate  (cytosol)
   Genes: g.1979.peg.1674 or g.1979.peg.528

71. CDP-diacylglycerol synthetase (n-C16:0) (DASYN160), EC 2.7.7.41
   CTP + H+ + 1,2-dihexadecanoyl-sn-glycerol 3-phosphate -> CDP-1,2-dihexadecanoylglycerol + Diphosphate  (cytosol)
   Genes: g.1979.peg.216

72. isotetradecanoyl-1-acylglycerol-3-phosphate O-acyltransferase (ACOAAGPATI14), EC 2.3.1.51
   1-isotetradecanoyl-sn-glycerol 3-phosphate (12-methyl-tridecanoyl, iso-C14) + fa1coa,Iso-C14:0 CoA Isotetradecanoyl-CoA -> CoA + H+ + 1,2-diisotetradecanoyl-sn-glycerol 3-phosphate (12-methyl-tridecanoyl, iso-C14)  (cytosol)
   Genes: g.1979.peg.528 or g.1979.peg.1674

73. isotetradecanoyl-phosphatidate cytidylyltransferase (DASYNI14), EC 2.7.7.41
   CTP + H+ + 1,2-diisotetradecanoyl-sn-glycerol 3-phosphate (12-methyl-tridecanoyl, iso-C14) -> CDP-1,2-diisotetradecanoylglycerol (12-methyl-tridecanoyl, iso-C14) + Diphosphate  (cytosol)
   Genes: g.1979.peg.216

74. isopentadecanoyl-1-acylglycerol-3-phosphate O-acyltransferase (ACOAAGPATI15), EC 2.3.1.51
   1-isopentadecanoyl-sn-glycerol 3-phosphate (13-methyl-tetradecanoyl, iso-C15) + fa3coa,Iso-C15:0 CoA Isopentadecanoyl-CoA -> CoA + H+ + 1,2-diisopentadecanoyl-sn-glycerol 3-phosphate (13-methyl-tetradecanoyl, iso-C15)  (cytosol)
   Genes: g.1979.peg.1674 or g.1979.peg.528

75. isopentadecanoyl-phosphatidate cytidylyltransferase (DASYNI15), EC 2.7.7.41
   CTP + H+ + 1,2-diisopentadecanoyl-sn-glycerol 3-phosphate (13-methyl-tetradecanoyl, iso-C15) -> CDP-1,2-diisopentadecanoylglycerol (13-methyl-tetradecanoyl, iso-C15) + Diphosphate  (cytosol)
   Genes: g.1979.peg.216

76. isohexadecanoyl-1-acylglycerol-3-phosphate O-acyltransferase (ACOAAGPATI16), EC 2.3.1.51
   1-isohexadecanoyl-sn-glycerol 3-phosphate (14-methyl-pentadecanoyl, iso-C16) + fa6coa,Iso-C16:0 CoA Isohexadecanoyl-CoA -> CoA + H+ + 1,2-diisohexadecanoyl-sn-glycerol 3-phosphate (14-methyl-pentadecanoyl, iso-C16)  (cytosol)
   Genes: g.1979.peg.1674 or g.1979.peg.528

77. isohexadecanoyl-phosphatidate cytidylyltransferase (DASYNI16), EC 2.7.7.41
   CTP + H+ + 1,2-diisohexadecanoyl-sn-glycerol 3-phosphate (14-methyl-pentadecanoyl, iso-C16) -> CDP-1,2-diisohexadecanoylglycerol (14-methyl-pentadecanoyl, iso-C16) + Diphosphate  (cytosol)
   Genes: g.1979.peg.216

78. anteisopentadecanoyl-1-acylglycerol-3-phosphate O-acyltransferase (ACOAAGPATAI15), EC 2.3.1.51
   1-anteisopentadecanoyl-sn-glycerol 3-phosphate (12-methyl-tetradecanoyl, anteiso-C15) + fa4coa,Anteiso-C15:0 CoA Anteisopentadecanoyl-CoA -> CoA + H+ + 1,2-dianteisopentadecanoyl-sn-glycerol 3-phosphate (12-methyl-tetradecanoyl, anteiso-C15)  (cytosol)
   Genes: g.1979.peg.528 or g.1979.peg.1674

79. anteisopentadecanoyl-phosphatidate cytidylyltransferase (DASYNAI15), EC 2.7.7.41
   CTP + H+ + 1,2-dianteisopentadecanoyl-sn-glycerol 3-phosphate (12-methyl-tetradecanoyl, anteiso-C15) -> CDP-1,2-dianteisopentadecanoylglycerol (12-methyl-tetradecanoyl, anteiso-C15) + Diphosphate  (cytosol)
   Genes: g.1979.peg.216

80. CDP-diacylglycerol synthetase (n-C12:0) (DASYN120), EC 2.7.7.41
   CTP + H+ + 1,2-didodecanoyl-sn-glycerol 3-phosphate -> CDP-1,2-didodecanoylglycerol + Diphosphate  (cytosol)
   Genes: g.1979.peg.216

81. 1-tetradecanoyl-sn-glycerol 3-phosphate O-acyltransferase (n-C14:0) (AGPAT140), EC 2.3.1.51
   1-tetradecanoyl-sn-glycerol 3-phosphate + Myristoyl-ACP (n-C14:0ACP) -> acyl carrier protein + 1,2-ditetradecanoyl-sn-glycerol 3-phosphate  (cytosol)
   Genes: g.1979.peg.528 or g.1979.peg.1674

82. 1-tetradec-7-enoyl-sn-glycerol 3-phosphate O-acyltransferase (n-C14:1) (AGPAT141), EC 2.3.1.51
   1-tetradec-7-enoyl-sn-glycerol 3-phosphate + cis-tetradec-7-enoyl-[acyl-carrier protein] (n-C14:1) -> acyl carrier protein + 1,2-ditetradec-7-enoyl-sn-glycerol 3-phosphate  (cytosol)
   Genes: g.1979.peg.528 or g.1979.peg.1674

83. CDP-diacylglycerol synthetase (n-C14:1) (DASYN141), EC 2.7.7.41
   CTP + H+ + 1,2-ditetradec-7-enoyl-sn-glycerol 3-phosphate -> CDP-1,2-ditetradec-7-enoylglycerol + Diphosphate  (cytosol)
   Genes: g.1979.peg.216

84. 1-hexadecanoyl-sn-glycerol 3-phosphate O-acyltransferase (n-C16:0) (AGPAT160), EC 2.3.1.51
   1-hexadecanoyl-sn-glycerol 3-phosphate + Palmitoyl-ACP (n-C16:0ACP) -> acyl carrier protein + 1,2-dihexadecanoyl-sn-glycerol 3-phosphate  (cytosol)
   Genes: g.1979.peg.1674 or g.1979.peg.528

85. 1-hexadec-7-enoyl-sn-glycerol 3-phosphate O-acyltransferase (n-C16:1) (AGPAT161), EC 2.3.1.51
   1-hexadec-9-enoyl-sn-glycerol 3-phosphate + cis-hexadec-9-enoyl-[acyl-carrier protein] (n-C16:1) -> acyl carrier protein + 1,2-dihexadec-9-enoyl-sn-glycerol 3-phosphate  (cytosol)
   Genes: g.1979.peg.528 or g.1979.peg.1674

86. CDP-diacylglycerol synthetase (n-C16:1) (DASYN161), EC 2.7.7.41
   CTP + H+ + 1,2-dihexadec-9-enoyl-sn-glycerol 3-phosphate -> CDP-1,2-dihexadec-9-enoylglycerol + Diphosphate  (cytosol)
   Genes: g.1979.peg.216

87. 1-octadec-7-enoyl-sn-glycerol 3-phosphate O-acyltransferase (n-C18:1) (AGPAT181), EC 2.3.1.51
   1-octadec-11-enoyl-sn-glycerol 3-phosphate + cis-octadec-11-enoyl-[acyl-carrier protein] (n-C18:1) -> acyl carrier protein + 1,2-dioctadec-11-enoyl-sn-glycerol 3-phosphate  (cytosol)
   Genes: g.1979.peg.528 or g.1979.peg.1674

88. CDP-diacylglycerol synthetase (n-C18:1) (DASYN181), EC 2.7.7.41
   CTP + H+ + 1,2-dioctadec-11-enoyl-sn-glycerol 3-phosphate -> CDP-1,2-dioctadec-11-enoylglycerol + Diphosphate  (cytosol)
   Genes: g.1979.peg.216

89. Glycerophosphodiester Phosphodiesterase (Glycerophosphocholine) (GPDDA1), EC 3.1.4.2, 3.1.4.46
   sn-Glycero-3-phosphocholine + H2O -> Choline + Glycerol 3-phosphate + H+  (cytosol)
   Genes: g.1979.peg.678 or g.1979.peg.1154

90. Lysophospholipase L1 (2-acylglycerophosphotidate, n-C12:0) (LPLIPAL1A120), EC 3.1.1.5
   1-acyl-sn-glycerol 3-phosphate(2-) + H2O -> laurate + Glycerol 3-phosphate + H+  (cytosol)
   Genes: g.1979.peg.269 or g.1979.peg.653 or g.1979.peg.1210

91. Lysophospholipase L1 (2-acylglycerophosphotidate, n-C14:0) (LPLIPAL1A140), EC 3.1.1.5
   1-tetradecanoyl-sn-glycerol 3-phosphate + H2O -> Glycerol 3-phosphate + H+ + tetradecanoate (n-C14:0)  (cytosol)
   Genes: g.1979.peg.269 or g.1979.peg.1210 or g.1979.peg.653

92. Lysophospholipase L1 (2-acylglycerophosphotidate, n-C14:1) (LPLIPAL1A141), EC 3.1.1.5
   1-tetradec-7-enoyl-sn-glycerol 3-phosphate + H2O -> Glycerol 3-phosphate + H+ + tetradecenoate (n-C14:1)  (cytosol)
   Genes: g.1979.peg.1210 or g.1979.peg.653 or g.1979.peg.269

93. Lysophospholipase L1 (2-acylglycerophosphotidate, n-C16:0) (LPLIPAL1A160), EC 3.1.1.5
   1-hexadecanoyl-sn-glycerol 3-phosphate + H2O -> Glycerol 3-phosphate + H+ + Hexadecanoate (n-C16:0)  (cytosol)
   Genes: g.1979.peg.269 or g.1979.peg.1210 or g.1979.peg.653

94. Lysophospholipase L1 (2-acylglycerophosphotidate, n-C16:1) (LPLIPAL1A161), EC 3.1.1.5
   1-hexadec-9-enoyl-sn-glycerol 3-phosphate + H2O -> Glycerol 3-phosphate + H+ + Hexadecenoate (n-C16:1)  (cytosol)
   Genes: g.1979.peg.1210 or g.1979.peg.653 or g.1979.peg.269

95. Lysophospholipase L1 (2-acylglycerophosphotidate, n-C18:1) (LPLIPAL1A181), EC 3.1.1.5
   1-octadec-11-enoyl-sn-glycerol 3-phosphate + H2O -> Glycerol 3-phosphate + H+ + octadecenoate (n-C18:1)  (cytosol)
   Genes: g.1979.peg.1210 or g.1979.peg.653 or g.1979.peg.269

96. Lysophospholipase L1 (2-acylglycerophosphoethanolamine, n-C12:0) (LPLIPAL1E120), EC 3.1.1.5
   1-Acyl-sn-glycero-3-phosphoethanolamine (n-C12:0) + H2O -> laurate + sn-Glycero-3-phosphoethanolamine + H+  (cytosol)
   Genes: g.1979.peg.269 or g.1979.peg.653 or g.1979.peg.1210

97. Glycerophosphodiester phosphodiesterase (Glycerophosphoethanolamine) (GPDDA2), EC 3.1.4.46
   sn-Glycero-3-phosphoethanolamine + H2O -> Ethanolamine + Glycerol 3-phosphate + H+  (cytosol)
   Genes: g.1979.peg.678 or g.1979.peg.1154

98. Lysophospholipase L1 (2-acylglycerophosphoethanolamine, n-C14:0) (LPLIPAL1E140), EC 3.1.1.5
   1-Acyl-sn-glycero-3-phosphoethanolamine (n-C14:0) + H2O -> sn-Glycero-3-phosphoethanolamine + H+ + tetradecanoate (n-C14:0)  (cytosol)
   Genes: g.1979.peg.653 or g.1979.peg.1210 or g.1979.peg.269

99. Lysophospholipase L1 (2-acylglycerophosphoethanolamine, n-C14:1) (LPLIPAL1E141), EC 3.1.1.5
   1-Acyl-sn-glycero-3-phosphoethanolamine (n-C14:1) + H2O -> sn-Glycero-3-phosphoethanolamine + H+ + tetradecenoate (n-C14:1)  (cytosol)
   Genes: g.1979.peg.269 or g.1979.peg.1210 or g.1979.peg.653

100. Lysophospholipase L1 (2-acylglycerophosphoethanolamine, n-C16:0) (LPLIPAL1E160), EC 3.1.1.5
   1-Acyl-sn-glycero-3-phosphoethanolamine (n-C16:0) + H2O -> sn-Glycero-3-phosphoethanolamine + H+ + Hexadecanoate (n-C16:0)  (cytosol)
   Genes: g.1979.peg.269 or g.1979.peg.653 or g.1979.peg.1210

101. Lysophospholipase L1 (2-acylglycerophosphoethanolamine, n-C16:1) (LPLIPAL1E161), EC 3.1.1.5
   1-Acyl-sn-glycero-3-phosphoethanolamine (n-C16:1) + H2O -> sn-Glycero-3-phosphoethanolamine + H+ + Hexadecenoate (n-C16:1)  (cytosol)
   Genes: g.1979.peg.269 or g.1979.peg.653 or g.1979.peg.1210

102. Lysophospholipase L1 (2-acylglycerophosphoethanolamine, n-C18:0) (LPLIPAL1E180), EC 3.1.1.5
   1-Acyl-sn-glycero-3-phosphoethanolamine (n-C18:0) + H2O -> sn-Glycero-3-phosphoethanolamine + H+ + octadecanoate (n-C18:0)  (cytosol)
   Genes: g.1979.peg.269 or g.1979.peg.653 or g.1979.peg.1210

103. Lysophospholipase L1 (2-acylglycerophosphoethanolamine, n-C18:1) (LPLIPAL1E181), EC 3.1.1.5
   1-Acyl-sn-glycero-3-phosphoethanolamine (n-C18:1) + H2O -> sn-Glycero-3-phosphoethanolamine + H+ + octadecenoate (n-C18:1)  (cytosol)
   Genes: g.1979.peg.653 or g.1979.peg.1210 or g.1979.peg.269

104. Lysophospholipase L1 (2-acylglycerophosphoglycerol, n-C12:0) (LPLIPAL1G120), EC 3.1.1.5
   1-Acyl-sn-glycero-3-phosphoglycerol (n-C12:0) + H2O -> laurate + Glycerophosphoglycerol + H+  (cytosol)
   Genes: g.1979.peg.653 or g.1979.peg.1210 or g.1979.peg.269

105. Glycerophosphodiester phosphodiesterase (Glycerophosphoglycerol) (GPDDA4), EC 3.1.4.46
   Glycerophosphoglycerol + H2O -> Glycerol 3-phosphate + Glycerol + H+  (cytosol)
   Genes: g.1979.peg.1154 or g.1979.peg.678

106. Lysophospholipase L1 (2-acylglycerophosphoglycerol, n-C14:0) (LPLIPAL1G140), EC 3.1.1.5
   1-Acyl-sn-glycero-3-phosphoglycerol (n-C14:0) + H2O -> Glycerophosphoglycerol + H+ + tetradecanoate (n-C14:0)  (cytosol)
   Genes: g.1979.peg.1210 or g.1979.peg.653 or g.1979.peg.269

107. Lysophospholipase L1 (2-acylglycerophosphoglycerol, n-C14:1) (LPLIPAL1G141), EC 3.1.1.5
   1-Acyl-sn-glycero-3-phosphoglycerol (n-C14:1) + H2O -> Glycerophosphoglycerol + H+ + tetradecenoate (n-C14:1)  (cytosol)
   Genes: g.1979.peg.1210 or g.1979.peg.653 or g.1979.peg.269

108. Lysophospholipase L1 (2-acylglycerophosphoglycerol, n-C16:0) (LPLIPAL1G160), EC 3.1.1.5
   1-Acyl-sn-glycero-3-phosphoglycerol (n-C16:0) + H2O -> Glycerophosphoglycerol + H+ + Hexadecanoate (n-C16:0)  (cytosol)
   Genes: g.1979.peg.269 or g.1979.peg.653 or g.1979.peg.1210

109. Lysophospholipase L1 (2-acylglycerophosphoglycerol, n-C16:1) (LPLIPAL1G161), EC 3.1.1.5
   1-Acyl-sn-glycero-3-phosphoglycerol (n-C16:1) + H2O -> Glycerophosphoglycerol + H+ + Hexadecenoate (n-C16:1)  (cytosol)
   Genes: g.1979.peg.269 or g.1979.peg.653 or g.1979.peg.1210

110. Lysophospholipase L1 (2-acylglycerophosphoglycerol, n-C18:0) (LPLIPAL1G180), EC 3.1.1.5
   1-Acyl-sn-glycero-3-phosphoglycerol (n-C18:0) + H2O -> Glycerophosphoglycerol + H+ + octadecanoate (n-C18:0)  (cytosol)
   Genes: g.1979.peg.653 or g.1979.peg.1210 or g.1979.peg.269

111. Lysophospholipase L1 (2-acylglycerophosphoglycerol, n-C18:1) (LPLIPAL1G181), EC 3.1.1.5
   1-Acyl-sn-glycero-3-phosphoglycerol (n-C18:1) + H2O -> Glycerophosphoglycerol + H+ + octadecenoate (n-C18:1)  (cytosol)
   Genes: g.1979.peg.1210 or g.1979.peg.653 or g.1979.peg.269

112. Lysophospholipase L2 (2-acylglycerophosphotidate, n-C12:0) (LPLIPAL2A120), EC 3.1.1.5
   2-dodecanoyl-sn-glycerol 3-phosphate + H2O -> laurate + Glycerol 3-phosphate + 2 H+  (cytosol)
   Genes: g.1979.peg.269 or g.1979.peg.1210 or g.1979.peg.653

113. Lysophospholipase L2 (2-acylglycerophosphotidate, n-C14:0) (LPLIPAL2A140), EC 3.1.1.5
   2-tetradecanoyl-sn-glycerol 3-phosphate + H2O -> Glycerol 3-phosphate + 2 H+ + tetradecanoate (n-C14:0)  (cytosol)
   Genes: g.1979.peg.269 or g.1979.peg.653 or g.1979.peg.1210

114. Lysophospholipase L2 (2-acylglycerophosphotidate, n-C14:1) (LPLIPAL2A141), EC 3.1.1.5
   2-tetradec-7-enoyl-sn-glycerol 3-phosphate + H2O -> Glycerol 3-phosphate + 2 H+ + tetradecenoate (n-C14:1)  (cytosol)
   Genes: g.1979.peg.269 or g.1979.peg.1210 or g.1979.peg.653

115. Lysophospholipase L2 (2-acylglycerophosphotidate, n-C16:0) (LPLIPAL2A160), EC 3.1.1.5
   2-hexadecanoyl-sn-glycerol 3-phosphate + H2O -> Glycerol 3-phosphate + 2 H+ + Hexadecanoate (n-C16:0)  (cytosol)
   Genes: g.1979.peg.653 or g.1979.peg.1210 or g.1979.peg.269

116. Lysophospholipase L2 (2-acylglycerophosphotidate, n-C16:1) (LPLIPAL2A161), EC 3.1.1.5
   2-hexadec-9-enoyl-sn-glycerol 3-phosphate + H2O -> Glycerol 3-phosphate + 2 H+ + Hexadecenoate (n-C16:1)  (cytosol)
   Genes: g.1979.peg.269 or g.1979.peg.653 or g.1979.peg.1210

117. Lysophospholipase L2 (2-acylglycerophosphotidate, n-C18:0) (LPLIPAL2A180), EC 3.1.1.5
   2-octadecanoyl-sn-glycerol 3-phosphate + H2O -> Glycerol 3-phosphate + 2 H+ + octadecanoate (n-C18:0)  (cytosol)
   Genes: g.1979.peg.1210 or g.1979.peg.653 or g.1979.peg.269

118. Lysophospholipase L2 (2-acylglycerophosphotidate, n-C18:1) (LPLIPAL2A181), EC 3.1.1.5
   2-octadec-11-enoyl-sn-glycerol 3-phosphate + H2O -> Glycerol 3-phosphate + 2 H+ + octadecenoate (n-C18:1)  (cytosol)
   Genes: g.1979.peg.269 or g.1979.peg.653 or g.1979.peg.1210

119. Lysophospholipase L2 (2-acylglycerophosphoethanolamine, n-C12:0) (LPLIPAL2E120), EC 3.1.1.5
   2-Acyl-sn-glycero-3-phosphoethanolamine (n-C12:0) + H2O -> laurate + sn-Glycero-3-phosphoethanolamine + H+  (cytosol)
   Genes: g.1979.peg.269 or g.1979.peg.1210 or g.1979.peg.653

120. Lysophospholipase L2 (2-acylglycerophosphoethanolamine, n-C14:0) (LPLIPAL2E140), EC 3.1.1.5
   2-Acyl-sn-glycero-3-phosphoethanolamine (n-C14:0) + H2O -> sn-Glycero-3-phosphoethanolamine + H+ + tetradecanoate (n-C14:0)  (cytosol)
   Genes: g.1979.peg.653 or g.1979.peg.1210 or g.1979.peg.269

121. Lysophospholipase L2 (2-acylglycerophosphoethanolamine, n-C14:1) (LPLIPAL2E141), EC 3.1.1.5
   2-Acyl-sn-glycero-3-phosphoethanolamine (n-C14:1) + H2O -> sn-Glycero-3-phosphoethanolamine + H+ + tetradecenoate (n-C14:1)  (cytosol)
   Genes: g.1979.peg.1210 or g.1979.peg.653 or g.1979.peg.269

122. Lysophospholipase L2 (2-acylglycerophosphoethanolamine, n-C16:0) (LPLIPAL2E160), EC 3.1.1.5
   2-Acyl-sn-glycero-3-phosphoethanolamine (n-C16:0) + H2O -> sn-Glycero-3-phosphoethanolamine + H+ + Hexadecanoate (n-C16:0)  (cytosol)
   Genes: g.1979.peg.269 or g.1979.peg.653 or g.1979.peg.1210

123. Lysophospholipase L2 (2-acylglycerophosphoethanolamine, n-C16:1) (LPLIPAL2E161), EC 3.1.1.5
   2-Acyl-sn-glycero-3-phosphoethanolamine (n-C16:1) + H2O -> sn-Glycero-3-phosphoethanolamine + H+ + Hexadecenoate (n-C16:1)  (cytosol)
   Genes: g.1979.peg.1210 or g.1979.peg.653 or g.1979.peg.269

124. Lysophospholipase L2 (2-acylglycerophosphoethanolamine, n-C18:0) (LPLIPAL2E180), EC 3.1.1.5
   2-Acyl-sn-glycero-3-phosphoethanolamine (n-C18:0) + H2O -> sn-Glycero-3-phosphoethanolamine + H+ + octadecanoate (n-C18:0)  (cytosol)
   Genes: g.1979.peg.269 or g.1979.peg.653 or g.1979.peg.1210

125. Lysophospholipase L2 (2-acylglycerophosphoethanolamine, n-C18:1) (LPLIPAL2E181), EC 3.1.1.5
   2-Acyl-sn-glycero-3-phosphoethanolamine (n-C18:1) + H2O -> sn-Glycero-3-phosphoethanolamine + H+ + octadecenoate (n-C18:1)  (cytosol)
   Genes: g.1979.peg.653 or g.1979.peg.1210 or g.1979.peg.269

126. Lysophospholipase L2 (2-acylglycerophosphoglycerol, n-C12:0) (LPLIPAL2G120), EC 3.1.1.5
   2-Acyl-sn-glycero-3-phosphoglycerol (n-C12:0) + H2O -> laurate + Glycerophosphoglycerol + H+  (cytosol)
   Genes: g.1979.peg.269 or g.1979.peg.653 or g.1979.peg.1210

127. Lysophospholipase L2 (2-acylglycerophosphoglycerol, n-C14:0) (LPLIPAL2G140), EC 3.1.1.5
   2-Acyl-sn-glycero-3-phosphoglycerol (n-C14:0) + H2O -> Glycerophosphoglycerol + H+ + tetradecanoate (n-C14:0)  (cytosol)
   Genes: g.1979.peg.653 or g.1979.peg.1210 or g.1979.peg.269

128. Lysophospholipase L2 (2-acylglycerophosphoglycerol, n-C14:1) (LPLIPAL2G141), EC 3.1.1.5
   2-Acyl-sn-glycero-3-phosphoglycerol (n-C14:1) + H2O -> Glycerophosphoglycerol + H+ + tetradecenoate (n-C14:1)  (cytosol)
   Genes: g.1979.peg.269 or g.1979.peg.653 or g.1979.peg.1210

129. Lysophospholipase L2 (2-acylglycerophosphoglycerol, n-C16:0) (LPLIPAL2G160), EC 3.1.1.5
   2-Acyl-sn-glycero-3-phosphoglycerol (n-C16:0) + H2O -> Glycerophosphoglycerol + H+ + Hexadecanoate (n-C16:0)  (cytosol)
   Genes: g.1979.peg.653 or g.1979.peg.1210 or g.1979.peg.269

130. Lysophospholipase L2 (2-acylglycerophosphoglycerol, n-C16:1) (LPLIPAL2G161), EC 3.1.1.5
   2-Acyl-sn-glycero-3-phosphoglycerol (n-C16:1) + H2O -> Glycerophosphoglycerol + H+ + Hexadecenoate (n-C16:1)  (cytosol)
   Genes: g.1979.peg.653 or g.1979.peg.1210 or g.1979.peg.269

131. Lysophospholipase L2 (2-acylglycerophosphoglycerol, n-C18:0) (LPLIPAL2G180), EC 3.1.1.5
   2-Acyl-sn-glycero-3-phosphoglycerol (n-C18:0) + H2O -> Glycerophosphoglycerol + H+ + octadecanoate (n-C18:0)  (cytosol)
   Genes: g.1979.peg.653 or g.1979.peg.1210 or g.1979.peg.269

132. Lysophospholipase L2 (2-acylglycerophosphoglycerol, n-C18:1) (LPLIPAL2G181), EC 3.1.1.5
   2-Acyl-sn-glycero-3-phosphoglycerol (n-C18:1) + H2O -> Glycerophosphoglycerol + H+ + octadecenoate (n-C18:1)  (cytosol)
   Genes: g.1979.peg.1210 or g.1979.peg.653 or g.1979.peg.269

133. Phosphoethanolamine Cytidyltransferase (PETHCT), EC 2.7.7.14
   CTP + O-phosphonatoethanaminium(1-) + H+ -> CDP-ethanolamine(1-) + Diphosphate  (cytosol)
   Genes: g.1979.peg.1213

Genes: g.1979.peg.1868, g.1979.peg.528, g.1979.peg.1674, g.1979.peg.2008, g.1979.peg.2123, g.1979.peg.1107, g.1979.peg.216, g.1979.peg.1819, g.1979.peg.890, g.1979.peg.1562, g.1979.peg.1239, g.1979.peg.1255, g.1979.peg.678, g.1979.peg.1154, g.1979.peg.269, g.1979.peg.653, g.1979.peg.1210, g.1979.peg.1213, g.1979.peg.1243, g.1979.peg.1703